Bipolaris_sorokiniana_COBRApy_compatible (JorgeAEP/JorgeEspejel_MasterThesis): Steroid degradation
Organism: Bipolaris sorokiniana
7 reactions and 16 genes.

1. testosterone:NAD+ 17-oxidoreductase (R01836), EC 1.1.1.51, 1.1.1.239
   NAD+ + Testosterone <=> NADH + H+ + Androstenedione  (system)
   Genes: COCSADRAFT_190646 or COCSADRAFT_28095 or COCSADRAFT_32054 or COCSADRAFT_41905 or COCSADRAFT_89350 or COCSADRAFT_90781 or COCSADRAFT_238671 or COCSADRAFT_180729 or COCSADRAFT_81667 or COCSADRAFT_182842 or COCSADRAFT_34448
   Note: Included by getKEGGModelForOrganism (using HMMs)

2. testosterone:NADP+ 17-oxidoreductase (R01838), EC 1.1.1.51, 1.1.1.64
   NADP+ + Testosterone <=> NADPH + H+ + Androstenedione  (system)
   Genes: COCSADRAFT_190646 or COCSADRAFT_28095 or COCSADRAFT_32054 or COCSADRAFT_41905 or COCSADRAFT_89350 or COCSADRAFT_90781 or COCSADRAFT_238671 or COCSADRAFT_88402
   Note: Included by getKEGGModelForOrganism (using HMMs)

3. 2-methylacyl-CoA 2-epimerase (R13462), EC 5.1.99.4
   (25R)-3-Oxocholest-4-en-26-oyl-CoA <=> (25S)-3-Oxocholest-4-en-26-oyl-CoA  (system)
   Genes: COCSADRAFT_34053
   Note: Included by getKEGGModelForOrganism (using HMMs)

4. 3-oxochol-4-en-24-oyl-CoA:propanoyl-CoA C-acyltransferase (R13467), EC 2.3.1.16
   CoA + 3,24-Dioxocholest-4-en-26-oyl-CoA <=> Propanoyl-CoA + 3-Oxochol-4-en-24-oyl-CoA  (system)
   Genes: COCSADRAFT_38201 or COCSADRAFT_37728 or COCSADRAFT_39866
   Note: Included by getKEGGModelForOrganism (using HMMs)

5. 3-oxopregnene-20-carboxyl-CoA:acetyl-CoA C-acyltransferase (R13471), EC 2.3.1.16
   CoA + 3,22-Dioxochol-4-en-24-oyl-CoA <=> Acetyl-CoA + 3-Oxopregnene-20-carboxyl-CoA  (system)
   Genes: COCSADRAFT_38201 or COCSADRAFT_37728 or COCSADRAFT_39866
   Note: Included by getKEGGModelForOrganism (using HMMs)

6. 3-oxoacyl-CoA thiolase (R13479), EC 2.3.1.16
   CoA + 3-[(3aS,4S,5R,7aS)-5-Hydroxy-7a-methyl-1-oxooctahydro-1H-inden-4-yl]-3-oxopropanoyl-CoA <=> Acetyl-CoA + (3aS,4S,5R,7aS)-5-Hydroxy-7a-methyl-1-oxooctahydro-1H-indene-4-carboxyl-CoA  (system)
   Genes: COCSADRAFT_38201 or COCSADRAFT_37728 or COCSADRAFT_39866
   Note: Included by getKEGGModelForOrganism (using HMMs)

7. MOODA-CoA:acetyl-CoA C-acyltransferase (R13483), EC 2.3.1.16
   CoA + 9-Carboxy-6-methyl-3,7-dioxononanoyl-CoA <=> Acetyl-CoA + 7-Carboxy-4-methyl-5-oxoheptanoyl-CoA  (system)
   Genes: COCSADRAFT_38201 or COCSADRAFT_37728 or COCSADRAFT_39866
   Note: Included by getKEGGModelForOrganism (using HMMs)

Genes: COCSADRAFT_190646, COCSADRAFT_28095, COCSADRAFT_32054, COCSADRAFT_41905, COCSADRAFT_89350, COCSADRAFT_90781, COCSADRAFT_238671, COCSADRAFT_180729, COCSADRAFT_81667, COCSADRAFT_182842, COCSADRAFT_34448, COCSADRAFT_88402, COCSADRAFT_34053, COCSADRAFT_38201, COCSADRAFT_37728, COCSADRAFT_39866